Organism: Prasinoderma coloniale
Source: MapMan bin assignment (PLAZA 5.0)

Anthranilate synthase heterodimer (3):
PRCOL_00000049, PRCOL_00000505, PRCOL_00006687

Anthranilate phosphoribosyltransferase (1):
PRCOL_00005811

Phosphoribosyanthranilate isomerase (1):
PRCOL_00006470

Indole-3-glycerol phosphate synthase (1):
PRCOL_00002196

Synthase heterodimer (2):
PRCOL_00004763, PRCOL_00005927

MapMan bin: Amino acid metabolism > biosynthesis > shikimate family > tryptophan
Identifier: 4.1.5.3
Parent bin: Amino acid metabolism > biosynthesis > shikimate family
Child terms with annotated genes: Amino acid metabolism > biosynthesis > shikimate family > tryptophan > anthranilate synthase heterodimer (3); Amino acid metabolism > biosynthesis > shikimate family > tryptophan > anthranilate phosphoribosyltransferase (1); Amino acid metabolism > biosynthesis > shikimate family > tryptophan > phosphoribosyanthranilate isomerase (1); Amino acid metabolism > biosynthesis > shikimate family > tryptophan > indole-3-glycerol phosphate synthase (1); Amino acid metabolism > biosynthesis > shikimate family > tryptophan > tryptophan synthase heterodimer (2)
